Pathway: Cytosolic DNA-sensing pathway - Eurypyga helias (sunbittern)
KEGG pathway ehs04623
Organism: Eurypyga helias (sunbittern) (Eukaryotes > Animals > Birds > other Neoaves)
Genes are placed on KEGG's reference pathway by orthology. The organism may not use every step.
Class: Organismal Systems > Immune system

[Interactions and regulation (reference wiring, genes placed by orthology)]
  DNASE2B indirectly inhibits DNA.
  DNA activates CGAS and DDX41.
  DDX41 activates STING1.
  CGAS induces expression of Cyclic GMP-AMP.
  Cyclic GMP-AMP activates STING1 by binding.
  SAMHD1 indirectly inhibits DNA.
  104507280 [ADAR] indirectly inhibits DNA.
  MAVS indirectly activates NFKB1.
  MAVS binds STING1.
  NFKB1 induces expression of IL6.
  The complex of ZDHHC1 + STING1 activates TBK1.
  RIPK1 activates CHUK/IKBKB by phosphorylation.
  CHUK/IKBKB activates ANKRD7 by phosphorylation.
  ANKRD7 dissociates from NFKB1.
  NFKB1 induces expression of 104506242 [CCL4]/104506243 [CCL4] and CCL5.
  104511023 [NLRP3] activates the complex of RIPK1 + FADD + CASP8/104504336 [CASP8].
  CASP8/104504336 [CASP8] activates CASP3/CASP7.
  CASP3/CASP7 activates GSDME.

[Genes]
  POLR3A (104502506): DNA-directed RNA polymerase III subunit RPC1 [K03018; EC 2.7.7.6]
  POLR3B (104517360): DNA-directed RNA polymerase III subunit RPC2 [K03021; EC 2.7.7.6]
  POLR3E (104515588): DNA-directed RNA polymerase III subunit RPC5 isoform X1 [K14721]
  POLR1C (104504259): DNA-directed RNA polymerases I and III subunit RPAC1 [K03027]
  104506358: DNA-directed RNA polymerases I and III subunit RPAC2-like [K03020]
  POLR3H (104512311): DNA-directed RNA polymerase III subunit RPC8 isoform X1 [K03022]
  POLR3G (104514161): DNA-directed RNA polymerase III subunit RPC7 [K03024]
  POLR3F (104503078): DNA-directed RNA polymerase III subunit RPC6 [K03025]
  POLR2F (104509853): DNA-directed RNA polymerases I, II, and III subunit RPABC2 [K03014]
  POLR2H (104503116): DNA-directed RNA polymerases I, II, and III subunit RPABC3 isoform X1 [K03016]
  POLR2K (104504875): DNA-directed RNA polymerases I, II, and III subunit RPABC4 [K03009]
  MAVS (104502448): mitochondrial antiviral-signaling protein [K12648]
  NFKB1 (104503468): nuclear factor NF-kappa-B p105 subunit [K02580]
  IL6 (104517166): LOW QUALITY PROTEIN: interleukin-6 [K05405]
  G3BP1 (104506596): ras GTPase-activating protein-binding protein 1 isoform X1 [K17265; EC 5.6.2.5, 5.6.2.3]
  CGAS (104502947): cyclic GMP-AMP synthase [K17834; EC 2.7.7.86]
  STING1 (104514204): stimulator of interferon genes protein [K12654]
  ZDHHC1 (104510240): probable palmitoyltransferase ZDHHC1 [K20027; EC 2.3.1.225]
  DDX41 (104509841): LOW QUALITY PROTEIN: probable ATP-dependent RNA helicase DDX41 [K13116; EC 5.6.2.7]
  TBK1 (104503497): serine/threonine-protein kinase TBK1 [K05410; EC 2.7.11.10]
  104517087: interferon kappa-like [K05414]
  104511443: LOW QUALITY PROTEIN: interferon-like [K05415]
  RIPK1 (104509055): receptor-interacting serine/threonine-protein kinase 1 [K02861; EC 2.7.11.1]
  CHUK (104507608): inhibitor of nuclear factor kappa-B kinase subunit alpha [K04467; EC 2.7.11.10]
  IKBKB (104514410): inhibitor of nuclear factor kappa-B kinase subunit beta [K07209; EC 2.7.11.10]
  ANKRD7 (104512375): ankyrin repeat domain-containing protein 7 [K04734]
  104506242: C-C motif chemokine 4 homolog [K12964]
  104506243: C-C motif chemokine 4-like [K12964]
  CCL5 (104506244): C-C motif chemokine 5 [K12499]
  104511023: LOW QUALITY PROTEIN: NACHT, LRR and PYD domains-containing protein 3-like [K12800]
  FADD (104507013): FAS-associated death domain protein [K02373]
  104504336: caspase-8-like [K04398; EC 3.4.22.61]
  CASP8 (104514809): caspase-8 [K04398; EC 3.4.22.61]
  MLKL (104503321): mixed lineage kinase domain-like protein [K08849; EC 2.7.11.1]
  CASP3 (104506672): caspase-3 [K02187; EC 3.4.22.56]
  CASP7 (104513561): caspase-7 [K04397; EC 3.4.22.60]
  GSDME (104505922): non-syndromic hearing impairment protein 5 [K22146]
  104509934: interleukin-1 beta-like [K04519]
  IL18 (104504622): interleukin-18 [K05482]
  104507280: double-stranded RNA-specific adenosine deaminase-like [K12968; EC 3.5.4.37]
  SAMHD1 (104513992): deoxynucleoside triphosphate triphosphohydrolase SAMHD1 [K22544; EC 3.1.5.-]
  DNASE2B (104515606): deoxyribonuclease-2-beta [K01158; EC 3.1.22.1]
